Mannan Metabolism in Pelagibacterium luteolum CGMCC 1 10267
Subsystem of EMBL GEMs Pelagibacterium luteolum CGMCC 1 10267, a genome-scale metabolic model of Pelagibacterium luteolum CGMCC 1 10267. It holds 3 reactions and 1 gene.
The model file names no subsystems; reactions are grouped by the subsystem or pathway that their identifiers have in BiGG, VMH, KEGG or MetaCyc, so a group may be only a fragment of its pathway.

- H2O + Mannotetraose -> D-Mannose + Mannotriose (beta-1,4) in the cytosol. Mannase, encoded by WP_090592875.1.
- H2O + Mannotriose (beta-1,4) -> D-Mannose + Mannobiose (beta-1,4) in the cytosol. Mannase, encoded by WP_090592875.1.
- H2O + Mannobiose (beta-1,4) -> 2 D-Mannose in the cytosol. Mannase, encoded by WP_090592875.1.